Organism: Allium sativum
Source: MapMan bin assignment (PLAZA 5.0)

Genes assigned to this bin (1):
- Asa3G01824

MapMan bin: Protein modification > targeting peptide maturation > endomembrane system > site-2 protease (S2P)
Identifier: 18.11.1.3
Parent bin: Protein modification > targeting peptide maturation > endomembrane system
